Organism: Fonsecaea pedrosoi CBS 271.37. Proteins placed by automatic annotation (unreviewed entries).

Other members. Genes: Z517_10816 (A0A0D2DEJ2), Z517_07122 (A0A0D2DRJ3), Z517_01460 (A0A0D2E7M2), Z517_07540 (A0A0D2ETZ0), Z517_04185 (A0A0D2F3C5), Z517_02035 (A0A0D2F877), Z517_12293 (A0A0D2G0P3), Z517_07061 (A0A0D2GPJ3), Z517_07281 (A0A0D2GQ18), Z517_10834 (A0A0D2GUQ3), Z517_10844 (A0A0D2GUQ7), Z517_00346 (A0A0D2GVI7), Z517_03459 (A0A0D2H004), Z517_08068 (A0A0D2H0M5), Z517_04484 (A0A0D2HA92), Z517_03300 (A0A0D2HI22)

Pathway: glycosylphosphatidylinositol-anchor biosynthesis (glycolipid biosynthesis) in Fonsecaea pedrosoi CBS 271.37.
